Pathway: Fatty acid degradation - Staphylococcus chromogenes
KEGG pathway schr00071
Organism: Staphylococcus chromogenes (Prokaryotes > Bacteria > Bacilli > Staphylococcus)
The steps and any description are KEGG's general ones. This genome's genes are matched to them by orthology.
Class: Metabolism > Lipid metabolism

## Reactions
  3-Oxohexanoyl-CoA <=> Butanoyl-CoA + Acetyl-CoA. Acetyl-CoA + Butanoyl-CoA <=> CoA + 3-Oxohexanoyl-CoA (R01177, EC 2.3.1.9). Catalysed by acetyl-CoA C-acetyltransferase: DWB92_10925.
  Acetoacetyl-CoA <=> Acetyl-CoA. 2 Acetyl-CoA <=> CoA + Acetoacetyl-CoA (R00238, EC 2.3.1.9). Catalysed by acetyl-CoA C-acetyltransferase: DWB92_10925.
  Hexadecanoic acid <=> Palmitoyl-CoA. ATP + Hexadecanoic acid + CoA <=> AMP + Palmitoyl-CoA + Diphosphate (R01280, EC 6.2.1.3). Catalysed by long-chain-fatty-acid---CoA ligase: DWB92_10930.
  Aldehyde <=> Fatty acid. Aldehyde + NAD+ + H2O <=> Fatty acid + NADH + H+ (R00631, EC 1.2.1.3). Catalysed by aldehyde dehydrogenase (NAD+): DWB92_03485.

## Modules complete in this genome
  beta-Oxidation, acyl-CoA synthesis (M00086)
